EMBL GEMs Microbacterium chocolatum SIT 101: genome-scale metabolic model of Microbacterium chocolatum SIT 101
Built automatically with CarveMe from the RefSeq genome (Machado et al. 2018, PMID 30192979).

The model has 1359 reactions, 993 metabolites and 650 genes. Metabolites by compartment: cytosol 713, extracellular space 143, periplasm 137.
The model file names no subsystems; reactions are grouped by the subsystem or pathway that their identifiers have in BiGG, VMH, KEGG or MetaCyc, so a group may be only a fragment of its pathway.

Subsystems (reactions, genes):
- Exchange and demand reactions: 140, 0
- Cell Envelope Biosynthesis: 105, 38
- Cofactor and Prosthetic Group Biosynthesis: 97, 87
- Nucleotide Salvage Pathway: 88, 47
- Transport, Inner Membrane: 87, 44
- Alternate Carbon Metabolism: 82, 68
- Transport: 68, 60
- Glycerophospholipid metabolism: 65, 11
- Membrane Lipid Metabolism: 51, 14
- Transport, Outer Membrane Porin: 44, 2
- Inorganic Ion Transport and Metabolism: 29, 10
- Transport, extracellular: 27, 19
- Arginine and proline metabolism: 23, 22
- Glycolysis / Gluconeogenesis: 23, 33
- Purine and Pyrimidine Biosynthesis: 20, 21
- Tyrosine, Tryptophan, and Phenylalanine Metabolism: 20, 20
- Valine, leucine, and isoleucine metabolism: 19, 14
- Oxidative Phosphorylation: 17, 19
- Methionine Metabolism: 16, 11
- Transport, Outer Membrane: 15, 2
- Reactions with no subsystem: 15, 7
- Citric Acid Cycle: 14, 17
- Threonine and Lysine Metabolism: 13, 14
- Histidine metabolism: 13, 12
- Folate Metabolism: 13, 9
- Glycine and Serine Metabolism: 10, 11
- Pentose phosphate pathway: 10, 8
- Pyruvate metabolism: 9, 10
- 4 hydroxyphenylacetate catabolism: 8, 6
- PHAs Metabolism: 8, 1
- Amino acids and related molecules: 8, 5
- Carbohydrates and related molecules: 8, 4
- Alanine and Aspartate Metabolism: 7, 9
- Aromatic Compounds Degradation, B Ketoadipate pathway: 6, 9
- Cysteine Metabolism: 6, 8
- Lysine metabolism: 6, 6
- Xylan Metabolism: 6, 3
- Anaplerotic Reactions: 6, 7
- Lipids: 5, 4
- Polyprenyl Metabolism: 5, 2
- Glutamate metabolism: 5, 6
- Nucleotide Metabolism: 4, 4
- Amino Acid Metabolism: 4, 6
- Sulfur metabolism: 4, 1
- Nitrogen metabolism: 4, 4
- Valine, leucine and isoleucine degradation: 4, 1
- Phosphate and sulfur: 4, 1
- Galactose metabolism: 4, 2
- Lipopolysaccharide Biosynthesis / Recycling: 4, 0
- Aromatic Acid Breakdown: 3, 5
- Fatty Acid Degradation: 3, 5
- TCA cycle: 3, 5
- Glycerolipid metabolism: 3, 5
- Starch and sucrose metabolism: 3, 4
- Membrane bioenergetics: 3, 3
- Fatty acid activation: 3, 3
- Fatty Acid Metabolism: 3, 1
- Central Metabolism: 3, 4
- Glyoxylate Metabolism: 3, 2
- Glycine, serine, alanine, and threonine metabolism: 3, 2
- Propanoate metabolism: 2, 2
- Butanoate metabolism: 2, 2
- Redox Metabolism: 2, 4
- Methylglyoxal Metabolism: 2, 3
- Aromatic Compounds Degradation, Toluene Pathway: 2, 2
- Pyrimidine metabolism: 2, 2
- Folate biosynthesis: 2, 0
- Riboflavin metabolism: 2, 3
- Glucan Metabolism: 2, 2
- Glyoxylate and dicarboxylate metabolism: 2, 3
- Tyrosine metabolism: 2, 2
- Laminarine Metabolism: 2, 2
- Fructose and mannose metabolism: 2, 1
- Vitamins and Cofactor Biosynthesis: 2, 2
- Sugar Metabolism: 2, 2
- NAD Metabolism: 2, 1
- Biomass and maintenance functions: 2, 3
- Gluconeogenesis: 2, 3
- Respiration: 2, 2
- Benzoate degradation: 1, 1
- Urea cycle and metabolism of amino groups: 1, 1
- Aminosugars metabolism: 1, 1
- Carbohydrate Metabolism: 1, 1
- IMP Biosynthesis: 1, 2
- Ubiquinone Biosynthesis: 1, 1
- Starch metabolism: 1, 1
- Alternate Carbon and Nitrogen source, Amines and Polyamines Metabolism: 1, 0
- Cellulose Metabolism: 1, 0
- Other Amino Acid Metabolism: 1, 1
- UTP/CTP de novo Synthesis: 1, 1
- Methane metabolism: 1, 2
- Glycine, serine and threonine metabolism: 1, 1
- One carbon pool by folate: 1, 1
- Glycogen Metabolism: 1, 1
- Glutathione metabolism: 1, 1
- Putative Transporters: 1, 1
- Channel-type facilitator: 1, 5
- Inositol phosphate metabolism: 1, 0
- 1 2 Propanediol Catabolism: 1, 1
- Inositol Metabolism: 1, 1
- Nicotinate and nicotinamide metabolism: 1, 1
- Purine metabolism: 1, 1
- Other: 1, 0
- Photorespiration/Glyoxylate Degredation: 1, 0
- CoA Biosynthesis: 1, 1
- Vitamin B6 metabolism: 1, 1
- Pyridoxine Metabolism: 1, 1
- Raffinose Metabolism: 1, 1
- Cofactor Metabolism: 1, 1
- Glycogen and sucrose metabolism: 1, 1
- Alanine, aspartate and glutamate metabolism: 1, 0
- Oxidoreduction of electron transfer metabolites: 1, 1
- Lipopolysaccharide biosynthesis: 1, 1
- Cofactor and Prosthetic Group Metabolism: 1, 4
- Thiamine metabolism: 1, 0
- Tryptophan metabolism: 1, 2
- Nucleotides and nucleic acids: 1, 1
- Aromatic Compound degradation: 1, 1

Biomass reaction Biomass reaction: 0.000215957 10-Formyltetrahydrofolate + 0.497466 L-Alanine + 0.000215957 S-Adenosyl-L-methionine + 0.286451 L-Arginine + 0.233442 L-Asparagine + 0.233442 L-Aspartate + 52.4155 ATP + 0.00504062 Calcium + 0.00504062 Chloride + 0.000557809 Coenzyme A + 9.68419e-05 Co2+ + 0.129292 CTP + 0.000686609 Cu2+ + 0.0886878 L-Cysteine + 0.0253397 DATP + 0.0261638 DCTP + 0.0261638 DGTP + 0.0253397 DTTP + 0.000215957 Flavin adenine dinucleotide oxidized + 0.00650293 Fe2+ + 0.00756142 Fe3+ + 0.254849 L-Glutamine + 0.254849 L-Glutamate + 0.59329 Glycine + 0.208303 GTP + 47.0666 H2O + 0.0917461 L-Histidine + 0.281354 L-Isoleucine + 0.189029 Potassium + 0.436303 L-Leucine + 0.332324 L-Lysine + 0.148832 L-Methionine + 0.00840103 Magnesium + 0.000215957 5,10-Methylenetetrahydrofolate + 0.000669178 Mn2+ + 9.68419e-05 Menaquinol 8 + 0.00177318 Nicotinamide adenine dinucleotide + 0.000432883 Nicotinamide adenine dinucleotide phosphate + 0.179414 L-Phenylalanine + 0.214074 L-Proline + 0.000215957 Pyridoxal 5'-phosphate + 0.000215957 Riboflavin + 0.208977 L-Serine + 0.004201 Sulfate + 0.000215957 5,6,7,8-Tetrahydrofolate + 0.000215957 Thiamine diphosphate + 0.245675 L-Threonine + 0.0550478 L-Tryptophan + 0.133541 L-Tyrosine + 0.0968419 Undecaprenyl-diphospho-N-acetylmuramoyl-(N-acetylglucosamine)-L-ala-D-glu-meso-2,6-diaminopimeloyl-D-ala-D-ala + 0.139553 UTP + 0.409798 L-Valine + 0.000330231 Zinc => 52.2462 ADP + 52.2462 H+ + 52.242 Phosphate + 0.749462 Diphosphate